Lysine biosynthesis in Rickettsia massiliae (strain Mtu5)
Subsystem of Path2Models BMID000000141679, a genome-scale metabolic model of Rickettsia massiliae (strain Mtu5). It holds 15 reactions and 18 genes.
The model assigns no subsystems; reactions are grouped by the KEGG pathway of their KEGG reaction, so a group may be only a fragment of its pathway. Arrows are two-way because the pipeline did not curate directions.

1. ATP:L-aspartate 4-phosphotransferase (MNXR861_i), EC 2.7.2.4
   ATP + L-aspartate(1-) ⇌ 4-phosphonato-L-aspartic acid(2-) + ADP  (intracellular)
   Genes: RMA_1188 or MetaCyc_GJD3_1216_MONOMER

2. L-Aspartate-4-semialdehyde:NADP+ oxidoreductase (phosphorylating) (MNXR832_i), EC 1.2.1.11
   H(+) + 4-phosphonato-L-aspartic acid(2-) + NADPH ⇌ L-aspartate 4-semialdehyde + NADP(+) + phosphate  (intracellular)
   Genes: RMA_0439 or MetaCyc_GJD3_444_MONOMER

3. L-aspartate-4-semialdehyde hydro-lyase [adding pyruvate and cyclizing; (2S,4S)-4-hydroxy-2,3,4,5-tetrahydrodipicolinate-forming] (MNXR61396_i), EC 4.3.3.-, 4.3.3.7
   pyruvate + L-aspartate 4-semialdehyde ⇌ H(+) + H2O + (4S)-4-hydroxy-2,3,4,5-tetrahydro-(2S)-dipicolinate  (intracellular)
   Genes: RMA_0610 or MetaCyc_GJD3_618_MONOMER

4. L-homoserine:NADP+ oxidoreductase (MNXR3045_i), EC 1.1.1.3
   H(+) + L-aspartate 4-semialdehyde + NADPH ⇌ L-homoserine zwitterion + NADP(+)  (intracellular)
   Genes: MetaCyc_GJD3_1216_MONOMER

5. 2,3,4,5-Tetrahydrodipicolinate:NADP+ oxidoreductase (MNXR1556_i), EC 1.3.1.26
   H(+) + NADPH + (S)-2,3-dihydrodipicolinate ⇌ (S)-2,3,4,5-tetrahydrodipicolinate(2-) + NADP(+)  (intracellular)
   Genes: RMA_0198

6. 2,3,4,5-Tetrahydrodipicolinate:NAD+ oxidoreductase (MNXR15595_i), EC 1.3.1.26
   H(+) + NADH(2-) + (S)-2,3-dihydrodipicolinate ⇌ (S)-2,3,4,5-tetrahydrodipicolinate(2-) + NAD(+)  (intracellular)
   Genes: RMA_0198

7. Succinyl-CoA:2,3,4,5-tetrahydropyridine-2,6-dicarboxylate N-succinyltransferase (MNXR5036_i), EC 2.3.1.117
   H2O + (S)-2,3,4,5-tetrahydrodipicolinate(2-) + succinyl-CoA(5-) ⇌ CoA + L-2-succinylamino-6-oxoheptanedioate(3-)  (intracellular)
   Genes: RMA_0257

8. N-Succinyl-L-2,6-diaminoheptanedioate:2-oxoglutarate amino-transferase (MNXR32377_i), EC 2.6.1.17
   L-2-succinylamino-6-oxoheptanedioate(3-) + L-glutamate ⇌ N-(3-carboxylatopropionyl)-LL-2,6-diaminopimelate(2-) + 2-oxoglutarate  (intracellular)
   Genes: MetaCyc_GJD3_130_MONOMER

9. N-Succinyl-LL-2,6-diaminoheptanedioate amidohydrolase (MNXR4792_i), EC 3.5.1.18
   succinate(2-) + (2S,6S)-2,6-diaminopimelic acid dizwitterion ⇌ N-(3-carboxylatopropionyl)-LL-2,6-diaminopimelate(2-) + H2O  (intracellular)
   Genes: RMA_1358 or MetaCyc_GJD3_1390_MONOMER

10. R04336 (MNXR15641_i), EC 3.5.99.-
   H(+) + H2O + (S)-2,3,4,5-tetrahydrodipicolinate(2-) ⇌ (S)-2-amino-6-oxopimelate  (intracellular)

11. UDP-N-acetylmuramoyl-L-alanyl-D-glutamyl-meso-2,6-diaminoheptanedioate:D-alanyl-D-alanine ligase(ADP-forming) (MNXR5251_i), EC 6.3.2.10, 6.3.2.15
   H(+) + UDP-N-acetylmuramoyl-L-alanyl-D-glutamyl-6-carboxy-L-lysyl-D-alanyl-D-alanine + ADP + phosphate ⇌ UDP-N-acetylmuramoyl-L-alanyl-D-gamma-glutamyl-meso-2,6-diaminoheptanedioate(4-) + ATP + D-alanyl-D-alanine  (intracellular)
   Genes: RMA_0943 or MetaCyc_GJD3_963_MONOMER

12. UDP-N-acetylmuramoyl-L-alanyl-D-glutamate:(L)-meso-2,6-diaminoheptanedioate gamma-ligase (ADP-forming) (MNXR5186_i), EC 6.3.2.13
   H(+) + UDP-N-acetylmuramoyl-L-alanyl-D-gamma-glutamyl-meso-2,6-diaminoheptanedioate(4-) + ADP + phosphate ⇌ ATP + meso-2,6-diaminopimelic acid dizwitterion + UDP-N-acetylmuramoyl-L-alanyl-D-glutamate(4-)  (intracellular)
   Genes: RMA_0944 or MetaCyc_GJD3_964_MONOMER

13. LL-2,6-Diaminoheptanedioate 2-epimerase (MNXR1432_i), EC 5.1.1.7
   (2S,6S)-2,6-diaminopimelic acid dizwitterion ⇌ meso-2,6-diaminopimelic acid dizwitterion  (intracellular)
   Genes: RMA_0596 or MetaCyc_GJD3_604_MONOMER

14. meso-2,6-diaminoheptanedioate carboxy-lyase (L-lysine-forming) (MNXR1430_i), EC 4.1.1.20
   H(+) + meso-2,6-diaminopimelic acid dizwitterion ⇌ CO(2) + L-lysinium(1+)  (intracellular)

15. 2-Hydroxybutane-1,2,4-tricarboxylate hydro-lyase (MNXR3441_i), EC 4.2.1.114, 4.2.1.36, 4.2.1.79
   H2O + but-1-ene-1,2,4-tricarboxylate ⇌ (2R)-homocitrate  (intracellular)
   Genes: RMA_1250